Pathway: Arginine biosynthesis - Francisella halioticida
KEGG pathway fha00220
Organism: Francisella halioticida (Prokaryotes > Bacteria > other Gammaproteobacteria > Francisella)
The steps and any description are KEGG's general ones. This genome's genes are matched to them by orthology.
Class: Metabolism > Amino acid metabolism

## Arginine biosynthesis, ornithine => arginine (module M00844, complete in this genome)
1. Carbamoyl phosphate + L-Ornithine => L-Citrulline. Carbamoyl phosphate + L-Ornithine <=> Orthophosphate + L-Citrulline (R01398, EC 2.1.3.3). Catalysed by ornithine carbamoyltransferase: argF (CDV26_02455).
2. L-Citrulline + L-Aspartate => N-(L-Arginino)succinate. ATP + L-Citrulline + L-Aspartate <=> AMP + Diphosphate + N-(L-Arginino)succinate (R01954, EC 6.3.4.5). Catalysed by argininosuccinate synthase: CDV26_02490.
3. N-(L-Arginino)succinate => L-Arginine + Fumarate. N-(L-Arginino)succinate <=> Fumarate + L-Arginine (R01086, EC 4.3.2.1). Catalysed by argininosuccinate lyase: argH (CDV26_02485).

## Ornithine-ammonia cycle (module M00978, partly present)
1. Ammonia => L-Glutamine. ATP + L-Glutamate + Ammonia <=> ADP + Orthophosphate + L-Glutamine (R00253, EC 6.3.1.2). Catalysed by glutamine synthetase: CDV26_01670.
2. L-Glutamine => Carbamoyl phosphate. 2 ATP + L-Glutamine + HCO3- + H2O <=> 2 ADP + Orthophosphate + L-Glutamate + Carbamoyl phosphate (R00575, EC 6.3.5.5). Catalysed by carbamoyl-phosphate synthase large subunit: CDV26_00495; carbamoyl-phosphate synthase small subunit: CDV26_00500.
3. Carbamoyl phosphate => L-Citrulline. Reaction R01398 (argF), as in step 1 of module M00844.
4. L-Citrulline => N-(L-Arginino)succinate. Reaction R01954 (CDV26_02490), as in step 2 of module M00844.
5. N-(L-Arginino)succinate => L-Arginine. Reaction R01086 (argH), as in step 3 of module M00844.
6. L-Arginine => CO2 + Ammonia. Reaction R13308. No gene is listed for this step.

## Ornithine biosynthesis, glutamate => ornithine (module M00028, partly present)
1. L-Glutamate => N-Acetyl-L-glutamate. Acetyl-CoA + L-Glutamate <=> CoA + N-Acetyl-L-glutamate (R00259, EC 2.3.1.1). Catalysed by glutamate N-acetyltransferase / amino-acid N-acetyltransferase: CDV26_02465.
2. N-Acetyl-L-glutamate => N-Acetyl-L-glutamate 5-phosphate. ATP + N-Acetyl-L-glutamate <=> ADP + N-Acetyl-L-glutamate 5-phosphate (R02649, EC 2.7.2.8). Catalysed by acetylglutamate kinase: argB (CDV26_02460).
3. N-Acetyl-L-glutamate 5-phosphate => N-Acetyl-L-glutamate 5-semialdehyde. N-Acetyl-L-glutamate 5-semialdehyde + Orthophosphate + NADP+ <=> N-Acetyl-L-glutamate 5-phosphate + NADPH + H+ (R03443, EC 1.2.1.38). Catalysed by N-acetyl-gamma-glutamyl-phosphate reductase: argC (CDV26_02470).
4. N-Acetyl-L-glutamate 5-semialdehyde => N-Acetylornithine. Reaction R02283. No gene is listed for this step.
5. N-Acetylornithine <=> L-Ornithine. N-Acetylornithine + L-Glutamate <=> L-Ornithine + N-Acetyl-L-glutamate (R02282, EC 2.3.1.35). Catalysed by glutamate N-acetyltransferase / amino-acid N-acetyltransferase: CDV26_02465.

## Further reactions
* L-Arginine => L-Ornithine + Urea. L-Arginine + H2O <=> L-Ornithine + Urea (R00551, EC 3.5.3.1). Catalysed by arginase: CDV26_09235.
* L-Glutamate <=> Ammonia. L-Glutamate + NADP+ + H2O <=> 2-Oxoglutarate + Ammonia + NADPH + H+ (R00248, EC 1.4.1.4). Catalysed by glutamate dehydrogenase (NADP+): CDV26_02735.
* L-Glutamine => Ammonia. L-Glutamine + H2O <=> L-Glutamate + Ammonia (R00256, EC 3.5.1.2, 6.3.5.5). Catalysed by glutaminase: glsA (CDV26_01665); carbamoyl-phosphate synthase large subunit: CDV26_00495; carbamoyl-phosphate synthase small subunit: CDV26_00500.
* 2-Oxoglutarate => L-Glutamate. L-Aspartate + 2-Oxoglutarate <=> Oxaloacetate + L-Glutamate (R00355, EC 2.6.1.1). Catalysed by aspartate aminotransferase: CDV26_01790, CDV26_04985, CDV26_09750.

## Modules complete in this genome
* Arginine biosynthesis, ornithine => arginine (M00844)
